Organism: Parapusillimonas granuli. Proteins placed by automatic annotation (unreviewed entries).

Sub-pathway: D-glycero-alpha-D-manno-heptose 7-phosphate and D-glycero-beta-D-manno-heptose 7-phosphate from sedoheptulose 7-phosphate
Step 1 of 1: D-sedoheptulose-7-phosphate isomerase (EC 5.3.1.28). Genes: gmhA (H0A72_05890, A0A853FXJ2)
  2 D-sedoheptulose 7-phosphate = D-glycero-alpha-D-manno-heptose 7-phosphate + D-glycero-beta-D-manno-heptose 7-phosphate [RHEA:27489]

Pathway: D-glycero-D-manno-heptose 7-phosphate biosynthesis (carbohydrate biosynthesis) in Parapusillimonas granuli.
